Organism: Hoeflea phototrophica DFL-43. Proteins placed by automatic annotation (unreviewed entries).

Sub-pathway: (S)-ureidoglycolate from allantoate (aminidohydrolase route)
Step 1 of 1: allantoicase (EC 3.5.3.4). Genes: alc (HPDFL43_01000, A9CZA1)
  allantoate + H2O = (S)-ureidoglycolate + urea [RHEA:11016]

Pathway: (S)-allantoin degradation (nitrogen metabolism) in Hoeflea phototrophica DFL-43.
